AGORA2 Paeniclostridium sordellii SSCC37615: genome-scale metabolic model of Paeniclostridium sordellii SSCC37615 (version 2.01)
AGORA2 reconstructs the metabolism of human-associated microbes: drafts from KBase/ModelSEED refined with the DEMETER pipeline (Heinken et al. 2023, PMID 36658342).

The model has 1071 reactions, 990 metabolites and 682 genes. Metabolites by compartment: cytoplasm 850, extracellular 140.
Reactions are grouped by the subsystem they have in other AGORA2 strains.

Subsystems (reactions, genes):
- Exchange/demand reaction: 150, 110
- Transport, extracellular: 149, 132
- Glycerophospholipid metabolism: 148, 19
- Fatty acid synthesis: 82, 8
- Nucleotide interconversion: 44, 32
- Cell wall biosynthesis: 37, 22
- Glycolysis/gluconeogenesis: 29, 27
- Vitamin B12 metabolism: 23, 12
- Folate metabolism: 22, 17
- Pyrimidine synthesis: 22, 16
- Pyruvate metabolism: 18, 21
- Peptide metabolism: 18, 7
- Valine, leucine, and isoleucine metabolism: 17, 3
- Arginine and proline metabolism: 16, 33
- Aminosugar metabolism: 15, 18
- Terpenoid backbone biosynthesis: 14, 10
- Phenylalanine metabolism: 13, 9
- Pentose phosphate pathway: 13, 14
- Citric acid cycle: 12, 11
- Methionine and cysteine metabolism: 12, 13
- Pyrimidine catabolism: 12, 12
- Purine synthesis: 11, 9
- Ubiquinone and other terpenoid-quinone biosynthesis: 11, 1
- Glycine, serine, alanine, and threonine metabolism: 11, 11
- Purine catabolism: 9, 12
- CoA synthesis: 9, 7
- Vitamin B2 metabolism: 9, 8
- Propanoate metabolism: 9, 6
- NAD metabolism: 9, 11
- Glutamate metabolism: 8, 12
- Butanoate metabolism: 7, 5
- Glyoxylate and dicarboxylate metabolism: 7, 5
- Thiamine metabolism: 7, 10
- Alanine and aspartate metabolism: 6, 13
- Respiration: 6, 9
- Galactose metabolism: 6, 10
- Biotin metabolism: 5, 7
- Heme synthesis: 5, 5
- Lysine metabolism: 5, 5
- Vitamin B6 metabolism: 5, 3
- Fructose and mannose metabolism: 5, 5
- Histidine metabolism: 5, 5
- Nucleotide salvage pathway: 4, 5
- Urea cycle: 4, 4
- Cholesterol metabolism: 4, 5
- Starch and sucrose metabolism: 4, 4
- Beta-alanine metabolism: 3, 1
- Plant polysaccharide degradation: 3, 1
- Tyrosine metabolism: 2, 10
- Pentose and glucuronate interconversions: 2, 1
- Tryptophan metabolism: 2, 1
- Fatty acid oxidation: 2, 3
- Glutathione metabolism: 2, 7
- Sulfur metabolism: 2, 4
- tRNA Charging: 2, 2
- ROS detoxification: 2, 5
- Benzoate degradation: 1, 0
- Tetrahydrobiopterin metabolism: 1, 1
- Miscellaneous: 1, 1
- Naphthalene degradation: 1, 1
- Unassigned: 1, 3
- Oxidative phosphorylation: 1, 1
- Lipoate metabolism: 1, 1
- Biosynthesis of siderophore group nonribosomal peptides: 1, 1
- Selenoamino acid metabolism: 1, 1
- Nucleotide sugar metabolism: 1, 1
- Others: 1, 1
- Reactions with no subsystem: 1, 0